Menaquinone biosynthesis in Pavo cristatus

Class: Quinol/quinone metabolism. Proteins placed by automatic annotation (unreviewed entries).

Member: 4-hydroxybenzoate polyprenyltransferase (EC 2.5.1.39). Genes: ENSPSTG00000005509.1 (A0A8C9EYH4)
  menadiol + (2E,6E,10E)-geranylgeranyl diphosphate = menaquinol-4 + diphosphate [RHEA:74083]
  all-trans-decaprenyl diphosphate + 4-hydroxybenzoate = 4-hydroxy-3-(all-trans-decaprenyl)benzoate + diphosphate [RHEA:44564]
